Organism: Beta vulgaris subsp. vulgaris
Source: MapMan bin assignment (MapMan store resource 534)

Genes assigned to this bin (3):
- bv1_012240_pixh
- bv2_042040_opnx
- bv2_042060_ccft

MapMan bin: Lipid metabolism > glycerolipid metabolism > phosphatidylcholine biosynthesis > choline homeostasis > choline kinase
Identifier: 5.2.5.5.2
Parent bin: Lipid metabolism > glycerolipid metabolism > phosphatidylcholine biosynthesis > choline homeostasis
